A KEGG organism pathway
Organism: Thermococcus peptonophilus (Prokaryotes > Archaea > Methanobacteriota > Thermococcus)
Genes are placed on KEGG's reference pathway by orthology. The organism may not use every step.
Only part of this genome's gene assignments is listed here.

Reaction sequence 1
Step 1: D-Fructose 6-phosphate => D-Glucosamine 6-phosphate. L-Glutamine + D-Fructose 6-phosphate <=> L-Glutamate + D-Glucosamine 6-phosphate (R00768, EC 2.6.1.16). Catalysed by glutamine---fructose-6-phosphate transaminase (isomerizing): A0127_01045.
Step 2: D-Glucosamine 6-phosphate <=> alpha-D-Glucosamine 1-phosphate. alpha-D-Glucosamine 1-phosphate <=> D-Glucosamine 6-phosphate (R02060, EC 5.4.2.10). Catalysed by phosphoglucosamine mutase: glmM (A0127_04405).
Step 3: alpha-D-Glucosamine 1-phosphate => N-Acetyl-alpha-D-glucosamine 1-phosphate. Acetyl-CoA + alpha-D-Glucosamine 1-phosphate <=> CoA + N-Acetyl-alpha-D-glucosamine 1-phosphate (R05332, EC 2.3.1.157). Catalysed by UDP-N-acetylglucosamine diphosphorylase / glucose-1-phosphate thymidylyltransferase / UDP-N-acetylgalactosamine diphosphorylase / glucosamine-1-phosphate N-acetyltransferase / galactosamine-1-phosphate N-acetyltransferase: A0127_09000.
Step 4: N-Acetyl-alpha-D-glucosamine 1-phosphate => UDP-N-acetyl-alpha-D-glucosamine. UTP + N-Acetyl-alpha-D-glucosamine 1-phosphate <=> Diphosphate + UDP-N-acetyl-alpha-D-glucosamine (R00416, EC 2.7.7.23). Catalysed by UDP-N-acetylglucosamine diphosphorylase / glucose-1-phosphate thymidylyltransferase / UDP-N-acetylgalactosamine diphosphorylase / glucosamine-1-phosphate N-acetyltransferase / galactosamine-1-phosphate N-acetyltransferase: A0127_09000.

Reaction sequence 2
Step 1: UDP-glucose <=> UDP-alpha-D-galactose (R00291, EC 5.1.3.2). Catalysed by UDP-glucose 4-epimerase: A0127_00105.
Step 2: UDP-alpha-D-galactose <=> UDP-alpha-D-galactofuranose (R00505, EC 5.4.99.9). Catalysed by UDP-galactopyranose mutase: A0127_06540.

Reaction sequence 3 (genes listed for only part of it)
Step 1: D-Fructose 6-phosphate => D-Glucosamine 6-phosphate. Reaction R00768 (A0127_01045), as in step 1 of reaction sequence 1.
Step 2: D-Glucosamine 6-phosphate <=> D-Galactosamine 6-phosphate. Reaction R12220.
Step 3: D-Galactosamine 6-phosphate <=> alpha-D-Galactosamine 1-phosphate. Reaction R12221.
Step 4: alpha-D-Galactosamine 1-phosphate => N-Acetyl-alpha-D-galactosamine 1-phosphate. Acetyl-CoA + alpha-D-Galactosamine 1-phosphate <=> CoA + N-Acetyl-alpha-D-galactosamine 1-phosphate (R12242, EC 2.3.1.276). Catalysed by UDP-N-acetylglucosamine diphosphorylase / glucose-1-phosphate thymidylyltransferase / UDP-N-acetylgalactosamine diphosphorylase / glucosamine-1-phosphate N-acetyltransferase / galactosamine-1-phosphate N-acetyltransferase: A0127_09000.
Step 5: N-Acetyl-alpha-D-galactosamine 1-phosphate <=> UDP-N-acetyl-D-galactosamine. UTP + N-Acetyl-alpha-D-galactosamine 1-phosphate <=> Diphosphate + UDP-N-acetyl-D-galactosamine (R10183, EC 2.7.7.83). Catalysed by UDP-N-acetylglucosamine diphosphorylase / glucose-1-phosphate thymidylyltransferase / UDP-N-acetylgalactosamine diphosphorylase / glucosamine-1-phosphate N-acetyltransferase / galactosamine-1-phosphate N-acetyltransferase: A0127_09000.

Reaction sequence 4 (genes listed for only part of it)
Step 1: D-Mannose => D-Mannose 6-phosphate. Reaction R01326.
Step 2: D-Mannose 6-phosphate <=> D-Mannose 1-phosphate (R01818, EC 5.4.2.8). Catalysed by phosphomannomutase / phosphoglucomutase: A0127_09690.
Step 3: D-Mannose 1-phosphate <=> GDP-mannose. GTP + D-Mannose 1-phosphate <=> Diphosphate + GDP-mannose (R00885, EC 2.7.7.13). Catalysed by mannose-1-phosphate guanylyltransferase: A0127_00360.

Further reactions
alpha-D-Glucose 6-phosphate <=> D-Glucose 1-phosphate. D-Glucose 1-phosphate <=> alpha-D-Glucose 6-phosphate (R00959, EC 5.4.2.2). Catalysed by phosphomannomutase / phosphoglucomutase: A0127_09690.
UDP-N-acetyl-alpha-D-glucosamine <=> UDP-N-acetyl-D-mannosamine (R00420, EC 5.1.3.14). Catalysed by UDP-N-acetylglucosamine 2-epimerase (non-hydrolysing): A0127_08765.
alpha-D-Glucose 6-phosphate <=> beta-D-Fructose 6-phosphate (R02740, EC 5.3.1.9). Catalysed by glucose-6-phosphate isomerase, archaeal: A0127_09680.
alpha-D-Glucose 6-phosphate <=> D-Fructose 6-phosphate (R13199, EC 5.3.1.9). Catalysed by glucose-6-phosphate isomerase, archaeal: A0127_09680.
D-Glucose 1-phosphate => dTDP-glucose. dTTP + D-Glucose 1-phosphate <=> Diphosphate + dTDP-glucose (R02328, EC 2.7.7.24). Catalysed by glucose-1-phosphate thymidylyltransferase: A0127_06600, A0127_06690; UDP-N-acetylglucosamine diphosphorylase / glucose-1-phosphate thymidylyltransferase / UDP-N-acetylgalactosamine diphosphorylase / glucosamine-1-phosphate N-acetyltransferase / galactosamine-1-phosphate N-acetyltransferase: A0127_09000.
UDP-L-arabinose <=> UDP-L-arabinofuranose (R09009, EC 5.4.99.9). Catalysed by UDP-galactopyranose mutase: A0127_06540.

This pathway is Amino sugar and nucleotide sugar metabolism - Thermococcus peptonophilus.
KEGG pathway tpep00520
Class: Metabolism > Glycan biosynthesis and metabolism

Modules complete in this genome
UDP-GlcNAc biosynthesis, prokaryotes, Fru-6P => UDP-GlcNAc (M00909)
UDP-Galf biosynthesis, UDP-Glc => UDP-Galf (M01004)
